Organism: Mus musculus (translated from human by orthology)
Evidence: text mining, prediction, high-throughput screens or automatic expansion of pathway diagrams; not curated as such by hand

Text-mined or predicted regulation:
Etv1 (ETS translocation variant 1) acts on [this gene product] [REACH; PMID 25866208]
Runx1 regulates transcription of [this gene product] [PAZAR, DoRothEA confidence D; PMID 20019798]
Transcription factors without a cited paper, each regulates transcription of [this gene product]: Arid2, Atf4, Atf7, Bach1, Cbx2, Cebpg, Egr1, Gm28047, Myb, Myod1, Nanog, Nfic, Nr1h2, Pou5f1, Six2, Sox10, Srf [ReMap, DoRothEA confidence D]; Cebpa, Ctcf, Gata3, Hnf4a, Sox2, Stat1, Tal1, Tfap2c [PAZAR, DoRothEA confidence D]; Fos [ENCODE-proximal, PAZAR, DoRothEA confidence D]; Foxa1 [ENCODE-proximal]; Mitf [PAZAR, ReMap, DoRothEA confidence B]
Phosphorylation at Ser367 by Etv1 [REACH; PMID 25866208]

Target: Etv5
Identifier: Q9CXC9
Protein name: ETS translocation variant 5